Lysine metabolism in Bifidobacterium adolescentis ERR2221193
Subsystem of AGORA2 Bifidobacterium adolescentis ERR2221193, a genome-scale metabolic model of Bifidobacterium adolescentis ERR2221193, version 2.01. It holds 9 reactions and 7 genes.

- L-Aspartate 4-semialdehyde + Pyruvate → 2,3-Dihydrodipicolinate + 2 H2O + H+ in the cytosol. dihydrodipicolinate synthase (EC 4.3.3.7), no gene assigned.
- 2,3-Dihydrodipicolinate + H+ + NADPH → NADP+ + 2,3,4,5-Tetrahydrodipicolinate in the cytosol. dihydrodipicolinate reductase (NADPH) (EC 1.3.1.26), no gene assigned.
- LL-2,6-Diaminoheptanedioate + 2-Oxoglutarate ⇌ L-glutamate + H2O + H+ + 2,3,4,5-Tetrahydrodipicolinate in the cytosol. L,L-diaminopimelate aminotransferase (EC 2.6.1.83), encoded by ERR2221193.contigs.RAST.CDS.1143.
- 2-Oxoglutarate + N-Succinyl-LL-2,6-diaminoheptanedioate ⇌ L-glutamate + N-Succinyl-2-L-amino-6-oxoheptanedioate in the cytosol. succinyldiaminopimelate transaminase (EC 2.6.1.17), encoded by ERR2221193.contigs.RAST.CDS.2664.
- H2O + Succinyl-CoA + 2,3,4,5-Tetrahydrodipicolinate → CoA + N-Succinyl-2-L-amino-6-oxoheptanedioate in the cytosol. tetrahydrodipicolinate succinylase (EC 2.3.1.117), encoded by ERR2221193.contigs.RAST.CDS.3469.
- L-2-Amino-6-oxopimelate → H2O + H+ + 2,3,4,5-Tetrahydrodipicolinate in the cytosol. L-2-Amino-6-oxopimelate conversion to 2,3,4,5-Tetrahydrodipicolinate (spontaneous), no gene assigned.
- H2O + N-Succinyl-LL-2,6-diaminoheptanedioate → LL-2,6-Diaminoheptanedioate + Succinate in the cytosol. succinyl-diaminopimelate desuccinylase (EC 3.5.1.18), encoded by ERR2221193.contigs.RAST.CDS.3699.
- LL-2,6-Diaminoheptanedioate ⇌ meso-2,6-Diaminoheptanedioate in the cytosol. diaminopimelate epimerase (EC 5.1.1.7), encoded by ERR2221193.contigs.RAST.CDS.3042.
- meso-2,6-Diaminoheptanedioate + H+ → CO2 + L-lysine in the cytosol. diaminopimelate decarboxylase (EC 4.1.1.20), encoded by ERR2221193.contigs.RAST.CDS.2328 or ERR2221193.contigs.RAST.CDS.2000.

Genes: ERR2221193.contigs.RAST.CDS.1143, ERR2221193.contigs.RAST.CDS.2328, ERR2221193.contigs.RAST.CDS.2000, ERR2221193.contigs.RAST.CDS.3042, ERR2221193.contigs.RAST.CDS.3699, ERR2221193.contigs.RAST.CDS.2664, ERR2221193.contigs.RAST.CDS.3469